Methionine Metabolism in Bacillus mannanilyticus JCM 10596
Subsystem of EMBL GEMs Bacillus mannanilyticus JCM 10596, a genome-scale metabolic model of Bacillus mannanilyticus JCM 10596. It holds 12 reactions and 9 genes.
The model file names no subsystems; reactions are grouped by the subsystem or pathway that their identifiers have in BiGG, VMH, KEGG or MetaCyc, so a group may be only a fragment of its pathway.

1. 1 2 dihydroxy 3 keto 5 methylthiopentene dioxygenase  2 keto 4 methylthiobutyrate (DKMD2K)
   O2 + 1 2 dihydroxy 3 keto 5 methylthiopentene -> Formate + 2-keto-4-methylthiobutyrate  (cytosol)
   Genes: WP_025027275.1

2. Homoserine O trans acetylase (HSERTA), EC 2.3.1.31
   Acetyl-CoA + L-Homoserine <-> CoA + O Acetyl L homoserine  (cytosol)
   Genes: WP_025028541.1

3. O acetylhomoserine  thiol  lyase (AHSERL2), EC 2.5.1.49
   Hydrogen sulfide + O Acetyl L homoserine -> Acetate + H+ + L-Homocysteine  (cytosol)

4. Adenosylhomocysteinase (AHCi), EC 3.3.1.1
   S-Adenosyl-L-homocysteine + H2O <-> Adenosine + L-Homocysteine  (cytosol)
   Genes: WP_025028058.1

5. Methionine synthase (METS), EC 2.1.1.13
   5-Methyltetrahydrofolate + L-Homocysteine -> H+ + L-Methionine + 5,6,7,8-Tetrahydrofolate  (cytosol)
   Genes: WP_025028349.1 or WP_051541396.1

6. Methionine adenosyltransferase (METAT), EC 2.5.1.6
   ATP + H2O + L-Methionine -> S-Adenosyl-L-methionine + Phosphate + Diphosphate  (cytosol)
   Genes: WP_025027186.1

7. Cytosine 5 methyltransferase (CYTOM), EC 2.1.1.37
   S-Adenosyl-L-methionine + Cytosine <-> S-Adenosyl-L-homocysteine + H+ + 5-Methylcytosine  (cytosol)

8. S-adenosylhomocysteine nucleosidase (AHCYSNS), EC 3.2.2.9
   S-Adenosyl-L-homocysteine + H2O -> Adenine + S-Ribosyl-L-homocysteine  (cytosol)
   Genes: WP_025028785.1

9. Methionine g lyase (METGL), EC 4.4.1.11
   H2O + L-Methionine -> 2-Oxobutanoate + Ammonium + Methanethiol  (cytosol)
   Genes: WP_051541231.1

10. Homoserine O-succinyltransferase (HSST), EC 2.3.1.46
   L-Homoserine + Succinyl-CoA -> CoA + O-Succinyl-L-homoserine  (cytosol)
   Genes: WP_025028541.1

11. O succinylhomoserine lyase  H2S (SHSL2), EC 2.5.1.-, 2.5.1.48
   Hydrogen sulfide + O-Succinyl-L-homoserine -> L-Homocysteine + Succinate  (cytosol)
   Genes: WP_025028351.1

12. O succinylhomoserine lyase  elimination   reversible (SHSL4r), EC 4.2.99.9
   H2O + O-Succinyl-L-homoserine -> 2-Oxobutanoate + H+ + Ammonium + Succinate  (cytosol)
   Genes: WP_025028351.1

Genes: WP_025028058.1, WP_025028785.1, WP_025027275.1, WP_025028541.1, WP_025027186.1, WP_051541231.1, WP_025028349.1, WP_051541396.1, WP_025028351.1